Organism: Dictyostelium discoideum

Inferred computationally, by protein orthology, from the curated human pathway; names of forms and residue numbers follow that pathway's proteins.

Steps:

(1) cAMP induces dissociation of inactive PKA tetramers
Inputs: PKA tetramer:4xcAMP
Outputs: 2 Homologues of PRKACA + cAMP:PKA regulatory subunit
Compartment: cytosol
Enzyme or catalyst: PKA tetramer:4xcAMP, cAMP binding (active unit: PKA regulatory subunit)
Where:
  PKA tetramer:4xcAMP = complex of PKA tetramer, 4 cAMP
  PKA tetramer = complex of 2 Homologues of PRKACA, 2 PKA regulatory subunit
  Homologues of PRKACA = any of PRKACA (pkaC), PRKACA (pkaD), PRKACA (pkgD)
  PKA regulatory subunit = any of PRKAR1A (pkaR), PRKAR1B (pkaR)
  cAMP = 3',5'-cyclic AMP(1-)
  cAMP:PKA regulatory subunit = complex of 2 PKA regulatory subunit, 4 cAMP
Evidence (PubMed): 16407073
Follows, from another pathway: cAMP binds PKA tetramer
Leads on, in another pathway, to: PKA phosphorylates NOS3 (eNOS) on serine-633; Phosphorylation of Aquaporin-2 by Protein Kinase A (PKA)

Genes (4): pkaC, pkaD, pkaR, pkgD

Pathway: PKA activation in glucagon signalling
Reactome R-DDI-164378; GO: cellular response to glucagon stimulus (GO:0071377)

Parent pathway: Glucagon signaling in metabolic regulation